Transport, Outer Membrane Porin in Halalkalibacillus halophilus DSM 18494
Subsystem of EMBL GEMs Halalkalibacillus halophilus DSM 18494, a genome-scale metabolic model of Halalkalibacillus halophilus DSM 18494. It holds 26 reactions.
The model file names no subsystems; reactions are grouped by the subsystem or pathway that their identifiers have in BiGG, VMH, KEGG or MetaCyc, so a group may be only a fragment of its pathway.

1. LalaDgluMdap (tripeptide) transport via diffusion (extracellular to periplasm) (3PEPTtex)
   L-alanine-D-glutamate-meso-2,6-diaminoheptanedioate [extracellular space] ⇌ L-alanine-D-glutamate-meso-2,6-diaminoheptanedioate [periplasm]

2. GlcNAc-anhMurNAc transport via diffusion (extracellular to periplasm) (ANHGMtex)
   N-Acetyl-D-glucosamine(anhydrous)N-Acetylmuramic acid [extracellular space] ⇌ N-Acetyl-D-glucosamine(anhydrous)N-Acetylmuramic acid [periplasm]

3. L-aspartate transport via diffusion (extracellular to periplasm) (ASPtex)
   L-Aspartate [extracellular space] ⇌ L-Aspartate [periplasm]

4. Calcium (Ca+2) transport via diffusion (extracellular to periplasm) (CA2tex), EC 3.6.3.8
   Calcium [extracellular space] ⇌ Calcium [periplasm]

5. Cadmium (Cd+2) transport via diffusion (extracellular to periplasm) (CD2tex)
   Cadmium [extracellular space] ⇌ Cadmium [periplasm]

6. L-Cysteinylglycine transport via diffusion (extracellular to periplasm) (CGLYtex)
   Cys-Gly [extracellular space] ⇌ Cys-Gly [periplasm]

7. Chloride (Cl-1) transport via diffusion (extracellular to periplasm) (CLtex)
   Chloride [extracellular space] ⇌ Chloride [periplasm]

8. Cobalt (Co+2) transport via diffusion (extracellular to periplasm) (COBALT2tex)
   Co2+ [extracellular space] ⇌ Co2+ [periplasm]

9. Copper (Cu+2) transport via diffusion (extracellular to periplasm) (CU2tex)
   Cu2+ [extracellular space] ⇌ Cu2+ [periplasm]

10. L-cysteine transport via diffusion (extracellular to periplasm) (CYStex)
   L-Cysteine [extracellular space] ⇌ L-Cysteine [periplasm]

11. D-Alanine transport via diffusion (extracellular to periplasm) (DALAtex)
   D-Alanine [extracellular space] ⇌ D-Alanine [periplasm]

12. Iron (III) transport via diffusion (extracellular to periplasm) (FE3tex)
   Fe3+ [extracellular space] ⇌ Fe3+ [periplasm]

13. H2O transport via diffusion (extracellular to periplasm) (H2Otex)
   H2O [extracellular space] ⇌ H2O [periplasm]
   Genes: none (spontaneous)

14. Mercury (Hg+2) transport via diffusion (extracellular to periplasm) (HG2tex)
   Hg2+ [extracellular space] ⇌ Hg2+ [periplasm]

15. Hexanoate transport via diffusion (extracellular to periplasm) (HXAtex)
   Hexanoate (n-C6:0) [extracellular space] ⇌ Hexanoate (n-C6:0) [periplasm]

16. Lactose transport via diffusion (extracellular to periplasm) (LCTStex)
   Lactose [extracellular space] ⇌ Lactose [periplasm]

17. Manganese (Mn+2) transport via diffusion (extracellular to periplasm) (MNtex)
   Mn2+ [extracellular space] ⇌ Mn2+ [periplasm]

18. Ammonia transport via diffusion (extracellular to periplasm) (NH4tex)
   Ammonium [extracellular space] ⇌ Ammonium [periplasm]
   Genes: none (spontaneous)

19. Nitrite transport via diffusion (extracellular to periplasm) (NO2tex)
   Nitrite [extracellular space] ⇌ Nitrite [periplasm]

20. Octanoate transport via diffusion (extracellular to periplasm) (OCTAtex)
   Octanoate (n-C8:0) [extracellular space] ⇌ Octanoate (n-C8:0) [periplasm]

21. Pantothenate transport via diffusion (extracellular to periplasm) (PNTOtex)
   (R)-Pantothenate [extracellular space] ⇌ (R)-Pantothenate [periplasm]

22. Propionate transport via diffusion (PPAtex)
   Propionate (n-C3:0) [extracellular space] ⇌ Propionate (n-C3:0) [periplasm]

23. L-Prolinylglycine transport via diffusion (extracellular to periplasm) (PROGLYtex)
   L-Prolinylglycine [extracellular space] ⇌ L-Prolinylglycine [periplasm]

24. L-proline transport via diffusion (extracellular to periplasm) (PROtex)
   L-Proline [extracellular space] ⇌ L-Proline [periplasm]

25. Pyridoxamine transport via diffusion (extracellular) (PYDAMtex)
   Pyridoxamine [extracellular space] ⇌ Pyridoxamine [periplasm]

26. L-xylulose transport via diffusion (extracellular to periplasm) (XYLUtex)
   L-Xylulose [extracellular space] ⇌ L-Xylulose [periplasm]